Sphingolipid metabolism in unclassified Lachnospiraceae (metagenomic species pangenome msp_0433)
Subsystem of Gut microbiome atlas model msp_0433, a genome-scale metabolic model of unclassified Lachnospiraceae (metagenomic species pangenome msp_0433). It holds 5 reactions.
The model file names no subsystems; reactions are grouped by the subsystem or pathway that their identifiers have in BiGG, VMH, KEGG or MetaCyc, so a group may be only a fragment of its pathway.

1. Sphingomyelin cholinephosphohydrolase (rxn01844), EC 3.1.4.12
   H2O + Sphingomyelin -> Ceramide + Phosphocholine  (cytosol)

2. beta-D-Galactosyl-1,4-beta-D-glucosylceramide galactohydrolase (rxn02409), EC 3.2.1.23
   H2O + LacCer -> beta D-Galactose + Glucocerebroside  (cytosol)

3. Acylneuraminyl hydrolase (rxn02821), EC 3.2.1.18
   H2O + GM4 -> Neu5Ac + Cerebroside  (cytosol)

4. beta-D-Galactosyl-1,4-beta-D-glucosylceramide galactohydrolase (rxn11567), EC 3.2.1.23
   H2O + LacCer -> Galactose + Glucocerebroside  (cytosol)

5. Digalactosylceramide galactohydrolase (rxn11587), EC 3.2.1.22
   H2O + Digalactosylceramide -> Galactose + Cerebroside  (cytosol)